Tetrahydrofolate interconversion in Paenibacillus oryzae

Class: One-carbon metabolism. Proteins placed by automatic annotation (unreviewed entries).

Member: glycine hydroxymethyltransferase (EC 2.1.2.1). Genes: glyA (A7K91_06675, A0A1A5YDF7), glyA (A7K91_19965, A0A1A5YI38)
  (6R)-5,10-methylene-5,6,7,8-tetrahydrofolate + glycine + H2O = (6S)-5,6,7,8-tetrahydrofolate + L-serine [RHEA:15481]
Member: methenyltetrahydrofolate cyclohydrolase (EC 3.5.4.9); methylenetetrahydrofolate dehydrogenase (NADP(+)) (EC 1.5.1.5). Genes: folD (A7K91_02460, A0A1A5YA97), folD (A7K91_23250, A0A1A5YBR8)
  (6R)-5,10-methenyltetrahydrofolate + H2O = (6R)-10-formyltetrahydrofolate + H(+) [RHEA:23700]
  (6R)-5,10-methylene-5,6,7,8-tetrahydrofolate + NADP(+) = (6R)-5,10-methenyltetrahydrofolate + NADPH [RHEA:22812]
Other members. Genes: A7K91_04675 (A0A1A5YHS2)
